MapMan bin: Photosynthesis > calvin cycle
Species: Aegilops tauschii
Database: MapMan bin assignment (PLAZA 5.0)
Identifier: 1.2
Parent bin: Photosynthesis
Child terms with annotated genes: Photosynthesis > calvin cycle > ribulose-1,5-bisphosphat carboxylase/oxygenase (RuBisCo) activity (20); Photosynthesis > calvin cycle > phosphopentose epimerase (1); Photosynthesis > calvin cycle > phosphoribulokinase (1); Photosynthesis > calvin cycle > NADPH-dependent malate dehydrogenase (1); Photosynthesis > calvin cycle > phosphoglycerate kinase (1); Photosynthesis > calvin cycle > glyceraldehyde 3-phosphate dehydrogenase (2); Photosynthesis > calvin cycle > fructose 1,6-bisphosphate aldolase (3); Photosynthesis > calvin cycle > fructose-1,6-bisphosphatase (1); Photosynthesis > calvin cycle > transketolase (2); Photosynthesis > calvin cycle > sedoheptulose-1,7-bisphosphatase (1); Photosynthesis > calvin cycle > ribose 5-phosphate isomerase (2)

Photosynthesis > calvin cycle > ribulose-1,5-bisphosphat carboxylase/oxygenase (RuBisCo) activity (20):
- AET1Gv20322900
- AET5Gv20555600
- AET5Gv20416000
- AET7Gv20845600
- AET1Gv20540900
- AET4Gv20857100
- AET2Gv20083000
- AET7Gv20450400
- AET5Gv21215400
- AET6Gv20064600
- AET2Gv20124700
- AET5Gv20416100
- AET5Gv21063700
- AET7Gv20079800
- AET4Gv20276400
- AET6Gv20015200
- AET7Gv20854400
- AET5Gv20519600
- AET2Gv20708400
- AET7Gv20423100

Photosynthesis > calvin cycle > phosphopentose epimerase (1):
AET4Gv20694000

Photosynthesis > calvin cycle > phosphoribulokinase (1):
AET6Gv20681200

Photosynthesis > calvin cycle > NADPH-dependent malate dehydrogenase (1):
- AET7Gv20699500

Photosynthesis > calvin cycle > phosphoglycerate kinase (1):
AET1Gv20747000

Photosynthesis > calvin cycle > glyceraldehyde 3-phosphate dehydrogenase (2):
- AET4Gv20763800
- AET2Gv20733300

Photosynthesis > calvin cycle > fructose 1,6-bisphosphate aldolase (3):
- AET3Gv20053100
- AET4Gv20230400
- AET5Gv20286300

Photosynthesis > calvin cycle > fructose-1,6-bisphosphatase (1):
- AET4Gv20539600

Photosynthesis > calvin cycle > transketolase (2):
- AET7Gv20177900
- AET2Gv20141500

Photosynthesis > calvin cycle > sedoheptulose-1,7-bisphosphatase (1):
AET3Gv20822400

Photosynthesis > calvin cycle > ribose 5-phosphate isomerase (2):
- AET6Gv20160900
- AET2Gv20517400
